One subsystem of AGORA2 Schwartzia succinivorans DSM 10502, a genome-scale metabolic model of Schwartzia succinivorans DSM 10502, version 2.01: 4 reactions and 7 genes.

1. Galactose-1-Phosphate Uridylyltransferase, EC 2.7.7.10, 2.7.7.64
   D-galactopyranose 1-phosphate + H+ + UTP <-> Diphosphate + UDP-D-galactose(2-)  (cytosol)
   Genes: BUA83_RS06185

2. UDPglucose 4-Epimerase, EC 5.1.3.2
   UDPglucose <-> UDP-D-galactose(2-)  (cytosol)
   Genes: BUA83_RS00850 or BUA83_RS00255 or BUA83_RS07770 or BUA83_RS07875

3. UTP-Glucose-1-Phosphate Uridylyltransferase, EC 2.7.7.9
   D-Glucose 1-phosphate + H+ + UTP <-> Diphosphate + UDPglucose  (cytosol)
   Genes: BUA83_RS00275

4. Galactitol-1-phosphate dehydrogenase, EC 1.1.1.251
   Galactitol 1-phosphate + NAD+ <-> H+ + NADH + D-Tagatose 6-phosphate  (cytosol)
   Genes: BUA83_RS00985

Subsystem: Galactose metabolism